Glycolysis in Weissella thailandensis

Class: Carbohydrate degradation. Proteins placed by automatic annotation (unreviewed entries).

Sub-pathway: D-glyceraldehyde 3-phosphate and glycerone phosphate from D-glucose
Step 2 of 4: glucose-6-phosphate isomerase (EC 5.3.1.9). Genes: pgi (FOL01_0486, A0A1L6R9Z8)
  alpha-D-glucose 6-phosphate = beta-D-fructose 6-phosphate [RHEA:11816]

Sub-pathway: D-glyceraldehyde 3-phosphate from glycerone phosphate
Step 1 of 1: triose-phosphate isomerase (EC 5.3.1.1). Genes: FOL01_0216 (A0A1L6R981), FOL01_0518 (A0A1L6R9Y9), FOL01_1953 (A0A1L6REC1)
  D-glyceraldehyde 3-phosphate = dihydroxyacetone phosphate [RHEA:18585]

Sub-pathway: pyruvate from D-glyceraldehyde 3-phosphate
Step 2 of 5: phosphoglycerate kinase (EC 2.7.2.3). Genes: pgk (FOL01_0574, A0A1L6RA92)
  (2R)-3-phosphoglycerate + ATP = (2R)-3-phospho-glyceroyl phosphate + ADP [RHEA:14801]
Step 3 of 5: phosphoglycerate mutase (2,3-diphosphoglycerate-dependent) (EC 5.4.2.11); phosphoglycerate mutase (2,3-diphosphoglycerate-independent) (EC 5.4.2.12). Genes: gpmA (FOL01_0338, A0A1L6R9H5), gpmA (FOL01_0865, A0A1L6RB02)
  (2R)-2-phosphoglycerate = (2R)-3-phosphoglycerate [RHEA:15901]
Step 4 of 5: phosphopyruvate hydratase (EC 4.2.1.11). Genes: eno (FOL01_0520, A0A1L6R9Z5)
  (2R)-2-phosphoglycerate = phosphoenolpyruvate + H2O [RHEA:10164]
Step 5 of 5: pyruvate kinase (EC 2.7.1.40). Genes: FOL01_1423 (A0A1L6RCT4)
  pyruvate + ATP = phosphoenolpyruvate + ADP + H(+) [RHEA:18157]
